Organism: Panicum hallii
Source: MapMan bin assignment (PLAZA 5.0)

Genes assigned to this bin (3):
- Pahal.7G345100
- Pahal.8G139500
- Pahal.9G112100

MapMan bin: Protein modification > phosphorylation > TKL protein kinase superfamily > protein kinase (LRR-IX)
Identifier: 18.4.1.9
Parent bin: Protein modification > phosphorylation > TKL protein kinase superfamily
